Organism: Ferrimonas balearica DSM 9799. Proteins placed by automatic annotation (unreviewed entries).

Sub-pathway: (4-hydroxyphenyl)pyruvate from prephenate (NAD(+) route)
Step 1 of 1: prephenate dehydrogenase (EC 1.3.1.12); chorismate mutase (EC 5.4.99.5). Genes: Fbal_0744 (E1SRY6)
  prephenate + NAD(+) = 3-(4-hydroxyphenyl)pyruvate + CO2 + NADH [RHEA:13869]
  chorismate = prephenate [RHEA:13897]

Pathway: L-tyrosine biosynthesis (amino-acid biosynthesis) in Ferrimonas balearica DSM 9799.
